Path2Models BMID000000140988: Nitrogen metabolism
Organism: Postia placenta (strain ATCC 44394 / Madison 698-R)
3 reactions and 4 genes.
The model assigns no subsystems; reactions are grouped by the KEGG pathway of their KEGG reaction, so a group may be only a fragment of its pathway. Arrows are two-way because the pipeline did not curate directions.

- H(+) + L-glutamine zwitterion + ADP + phosphate <-> NH4(+) + ATP + L-glutamate in the intracellular. L-Glutamate:ammonia ligase (ADP-forming) (EC 6.3.1.2), encoded by POSPLDRAFT_91180. KEGG R00253.
- formamide + H2O <-> NH4(+) + formate in the intracellular. Formamide amidohydrolase (EC 3.5.1.49), encoded by POSPLDRAFT_91379 or POSPLDRAFT_95040. KEGG R00524.
- H(+) + nitrite + H2O + flavin mononucleotide + acetaldehyde <-> FMNH2 + nitroethane + dioxygen in the intracellular. ethylnitronate:oxygen 2-oxidoreductase (nitrite-forming) (EC 1.13.12.16), encoded by POSPLDRAFT_24756. KEGG R00025.

Genes: POSPLDRAFT_91180, POSPLDRAFT_91379, POSPLDRAFT_95040, POSPLDRAFT_24756